Protein pupylation in Mycobacterium ostraviense

Class: Protein modification. Proteins placed by automatic annotation (unreviewed entries).

Other members. Genes: pafA (A4G28_02005, A0A163UF87)
